Organism: Gossypium hirsutum
Source: MapMan bin assignment (PLAZA 5.0)

Component E1 heterodimer (11):
Gohir.A01G021600, Gohir.D01G020000, Gohir.A03G150900, Gohir.A05G319600, Gohir.A12G140700, Gohir.D02G173950, Gohir.D12G145300, Gohir.A03G144100, Gohir.D05G321900, Gohir.D02G167300, Gohir.D02G173900

Component E2 (6):
Gohir.A05G136800, Gohir.A06G192500, Gohir.A10G199600, Gohir.D05G138800, Gohir.D06G200400, Gohir.D10G207600

Dihydrolipoamide component E3 (2):
Gohir.A02G056500, Gohir.D02G061700

Regulation (4):
Gohir.A01G036300, Gohir.A10G176400, Gohir.D01G023600, Gohir.D10G183100

MapMan bin: Cellular respiration > pyruvate oxidation > mitochondrial pyruvate dehydrogenase complex
Identifier: 2.2.1
Parent bin: Cellular respiration > pyruvate oxidation
Child terms with annotated genes: Cellular respiration > pyruvate oxidation > mitochondrial pyruvate dehydrogenase complex > component E1 heterodimer (11); Cellular respiration > pyruvate oxidation > mitochondrial pyruvate dehydrogenase complex > component E2 (6); Cellular respiration > pyruvate oxidation > mitochondrial pyruvate dehydrogenase complex > dihydrolipoamide dehydrogenase component E3 (2); Cellular respiration > pyruvate oxidation > mitochondrial pyruvate dehydrogenase complex > regulation (4)
